A KEGG organism pathway
Organism: Contarinia nasturtii (swede midge) (Eukaryotes > Animals > Insects > Diptera)
Genes are placed on KEGG's reference pathway by orthology. The organism may not use every step.

## Reactions
Lactosylceramide => Globotriaosylceramide. UDP-D-galactose + Lactosylceramide <=> UDP + Globotriaosylceramide (R05960, EC 2.4.1.228). Catalysed by lactosylceramide 4-alpha-galactosyltransferase: 116346147, 116346148, 116346177, 116346186, 116346203, 116346455, 116347549, 116348214, 116351290, 116343366.
Globoside => Globotriaosylceramide. H2O + Globoside <=> N-Acetyl-D-galactosamine + Globotriaosylceramide (R05963, EC 3.2.1.52). Catalysed by hexosaminidase: 116338012, Hexo1 (116345937), Hexo2 (116346356), 116350073.
Forssman antigen => Globoside. H2O + Forssman antigen <=> N-Acetyl-D-galactosamine + Globoside (R05966, EC 3.2.1.49). Catalysed by alpha-N-acetylgalactosaminidase: 116340507.
Globoside => IV4-alpha-Gal-Gb4Cer. UDP-D-galactose + Globoside <=> UDP + IV4-alpha-Gal-Gb4Cer (R11376, EC 2.4.1.228). Catalysed by lactosylceramide 4-alpha-galactosyltransferase: 116346147, 116346148, 116346177, 116346186, 116346203, 116346455, 116347549, 116348214, 116351290, 116343366.
NORint => NOR2 antigen. UDP-D-galactose + NORint <=> UDP + NOR2 antigen (R11377, EC 2.4.1.228). Catalysed by lactosylceramide 4-alpha-galactosyltransferase: 116346147, 116346148, 116346177, 116346186, 116346203, 116346455, 116347549, 116348214, 116351290, 116343366.

Name of this pathway: Glycosphingolipid biosynthesis - globo and isoglobo series - Contarinia nasturtii (swede midge)
KEGG pathway cns00603
Class: Metabolism > Glycan biosynthesis and metabolism
